Organism: Ktedonosporobacter rubrisoli SCAWS-G2, genome GCF_004208415.1 (Chloroflexota); 8 of 24 orthologous groups of one pathway present.

- CysG, Uroporphyrinogen-III C-methyltransferase (COG0007; EC 2.1.1.107): EPA93_RS38665 (WP_129892640.1, 278 aa)
  uroporphyrinogen III + 2 S-adenosyl-L-methionine = precorrin-2 + 2 S-adenosyl-L-homocysteine + H(+)
- CobB, Cobyrinic acid a,c-diamide synthase (COG1797; EC 6.3.5.9;EC6.3.5.11): EPA93_RS17080 (WP_129888668.1, 475 aa)
  hydrogenobyrinate + 2 L-glutamine + 2 ATP + 2 H2O = hydrogenobyrinate a,c-diamide + 2 L-glutamate + 2 ADP + 2 phosphate + 2 H(+); cob(II)yrinate + 2 L-glutamine + 2 ATP + 2 H2O = cob(II)yrinate a,c diamide + 2 L-glutamate + 2 ADP + 2 phosphate + 2 H(+)
- BtuR, ATP:corrinoid adenosyltransferase (COG2109; EC 2.5.1.17): EPA93_RS17085 (WP_129888669.1, 230 aa)
  (1) 2 cob(II)alamin + reduced [electron-transfer flavoprotein] + 2 ATP = 2 adenosylcob(III)alamin + 2 triphosphate + oxidized [electron-transfer flavoprotein] + 3 H(+). (2) 2 cob(II)yrinate a,c diamide + reduced [electron-transfer flavoprotein] + 2 ATP = 2 adenosylcob(III)yrinate a,c-diamide + 2 triphosphate + oxidized [electron-transfer flavoprotein] + 3 H(+)
- PduO, Cob(II)alamin adenosyltransferase (COG2096; EC 2.5.1.17): EPA93_RS20635 (WP_129889327.1, 180 aa)
  (1) 2 cob(II)alamin + reduced [electron-transfer flavoprotein] + 2 ATP = 2 adenosylcob(III)alamin + 2 triphosphate + oxidized [electron-transfer flavoprotein] + 3 H(+). (2) 2 cob(II)yrinate a,c diamide + reduced [electron-transfer flavoprotein] + 2 ATP = 2 adenosylcob(III)yrinate a,c-diamide + 2 triphosphate + oxidized [electron-transfer flavoprotein] + 3 H(+)
- CobQ, Cobyric acid synthase (COG1492; EC 6.3.5.10): EPA93_RS44770 (WP_129893775.1, 520 aa)
  adenosylcob(III)yrinate a,c-diamide + 4 L-glutamine + 4 ATP + 4 H2O = adenosylcob(III)yrate + 4 L-glutamate + 4 ADP + 4 phosphate + 4 H(+)
- CbiB, Cobalamin biosynthesis protein CobD/CbiB (COG1270; EC 6.3.1.10): EPA93_RS44760 (WP_129893773.1, 328 aa)
  (1) (R)-1-aminopropan-2-yl phosphate + adenosylcob(III)yrate + ATP = adenosylcob(III)inamide phosphate + ADP + phosphate + H(+). (2) (R)-1-aminopropan-2-ol + adenosylcob(III)yrate + ATP = adenosylcob(III)inamide + ADP + phosphate + H(+)
- CobU, Adenosyl cobinamide kinase/adenosyl cobinamide phosphate guanylyltransferase (COG2087; EC 2.7.7.62;EC 2.7.1.156): EPA93_RS23825 (WP_129889901.1, 209 aa)
  adenosylcob(III)inamide phosphate + GTP + H(+) = adenosylcob(III)inamide-GDP + diphosphate; (1) adenosylcob(III)inamide + GTP = adenosylcob(III)inamide phosphate + GDP + H(+). (2) adenosylcob(III)inamide + ATP = adenosylcob(III)inamide phosphate + ADP + H(+)
- CobS, Cobalamin synthase CobS (adenosylcobinamide-GDP ribazoletransferase) (COG0368; EC 2.7.8.26): EPA93_RS23830 (WP_129889902.1, 318 aa)
  (1) alpha-ribazole + adenosylcob(III)inamide-GDP = adenosylcob(III)alamin + GMP + H(+). (2) alpha-ribazole 5'-phosphate + adenosylcob(III)inamide-GDP = adenosylcob(III)alamin 5'-phosphate + GMP + H(+)
Not found in this genome: CobF (COG2243), CobJ (COG1010), CobM (COG2875), CobK (COG2099), CobL (COG2241), CobL (COG2242), CobH (COG2082), CobN (COG1429), CobT2 (COG4547), CobY (COG2266), CbiK (COG4822), SirB (COG2138), CbiG (COG2073), CbiD (COG1903), CobT (COG2038), CbiZ (COG1865)

Pathway or system: Cobalamine/B12 biosynthesis.
